One subsystem of Aory_draft (panAsp-GEM), a genome-scale metabolic model of Aspergillus oryzae: 9 reactions.

Boundary reactions, cytosol, leaves the system: methanol; ethanol; glycerol; erythritol; D-arabinitol; xylitol; galactitol; D-mannitol; D-sorbitol.

Subsystem: Drain reactions (Alcohols)